Transport, Inner Membrane in Saccharopolyspora jiangxiensis CGMCC 4 3529 (part 2 of 2)
Subsystem of EMBL GEMs Saccharopolyspora jiangxiensis CGMCC 4 3529, a genome-scale metabolic model of Saccharopolyspora jiangxiensis CGMCC 4 3529. It holds 170 reactions and 83 genes.
The model file names no subsystems; reactions are grouped by the subsystem or pathway that their identifiers have in BiGG, VMH, KEGG or MetaCyc, so a group may be only a fragment of its pathway.

reaction | equation | compartment | EC | gene rule | PMID
MALDt2_2pp: D-Malate transport via proton symport (2 H) (periplasm) | 2 H+ [periplasm] + D-Malate [periplasm] => 2 H+ [cytosol] + D-Malate [cytosol] | several | - | WP_093357388.1 | -
MALt2_2pp: Malate transport via proton symport (2 H) (periplasm) | 2 H+ [periplasm] + L-Malate [periplasm] => 2 H+ [cytosol] + L-Malate [cytosol] | several | - | WP_093346342.1 or WP_093357388.1 | -
MALTHXabcpp: Maltohexaose transport via ABC system (periplasm) | ATP [cytosol] + H2O [cytosol] + Maltohexaose [periplasm] => ADP [cytosol] + H+ [cytosol] + Maltohexaose [cytosol] + Phosphate [cytosol] | several | - | WP_093160704.1 and WP_093347476.1 and WP_093351420.1 and WP_093357794.1 | -
MNt2pp: Manganese (Mn+2) transport in via proton symport (periplasm) | H+ [periplasm] + Mn2+ [periplasm] => H+ [cytosol] + Mn2+ [cytosol] | several | - | WP_093344575.1 and WP_093344578.1 and WP_093348120.1 | -
MSO3abcpp: Methanesulfonate transport via ABC system (periplasm) | ATP [cytosol] + H2O [cytosol] + Methanesulfonate [periplasm] => ADP [cytosol] + H+ [cytosol] + Methanesulfonate [cytosol] + Phosphate [cytosol] | several | - | WP_093347568.1 and WP_093347756.1 and WP_093347757.1 | -
OAAt2_2pp: Oxaloacetate transport via proton symport 2 H  periplasm | 2 H+ [periplasm] + Oxaloacetate [periplasm] => 2 H+ [cytosol] + Oxaloacetate [cytosol] | several | - | WP_093355303.1 or WP_093357388.1 | -
OROTt2_2pp: Orotate transport via proton symport (2 H) (periplasm) | 2 H+ [periplasm] + Orotate [periplasm] => 2 H+ [cytosol] + Orotate [cytosol] | several | - | WP_093357388.1 | -
PA120abcpp: Phosphatidate transport via ABC system (n-C12:0, periplasm) | ATP [cytosol] + H2O [cytosol] + 1,2-didodecanoyl-sn-glycerol 3-phosphate [cytosol] => ADP [cytosol] + H+ [cytosol] + Phosphate [cytosol] + 1,2-didodecanoyl-sn-glycerol 3-phosphate [periplasm] | several | - | WP_093353098.1 or WP_093356441.1 | -
PA140abcpp: Phosphatidate transport via ABC system (n-C14:0, periplasm) | ATP [cytosol] + H2O [cytosol] + 1,2-ditetradecanoyl-sn-glycerol 3-phosphate [cytosol] => ADP [cytosol] + H+ [cytosol] + Phosphate [cytosol] + 1,2-ditetradecanoyl-sn-glycerol 3-phosphate [periplasm] | several | - | WP_093353098.1 or WP_093356441.1 | -
PA160abcpp: Phosphatidate transport via ABC system (n-C16:0, periplasm) | ATP [cytosol] + H2O [cytosol] + 1,2-dihexadecanoyl-sn-glycerol 3-phosphate [cytosol] => ADP [cytosol] + H+ [cytosol] + Phosphate [cytosol] + 1,2-dihexadecanoyl-sn-glycerol 3-phosphate [periplasm] | several | - | WP_093353098.1 or WP_093356441.1 | -
PA180abcpp: Phosphatidate transport via ABC system (n-C18:0, periplasm) | ATP [cytosol] + H2O [cytosol] + 1,2-dioctadecanoyl-sn-glycerol 3-phosphate [cytosol] => ADP [cytosol] + H+ [cytosol] + Phosphate [cytosol] + 1,2-dioctadecanoyl-sn-glycerol 3-phosphate [periplasm] | several | - | WP_093353098.1 or WP_093356441.1 | -
PA181abcpp: Phosphatidate transport via ABC system (n-C18:1, periplasm) | ATP [cytosol] + H2O [cytosol] + 1,2-dioctadec-11-enoyl-sn-glycerol 3-phosphate [cytosol] => ADP [cytosol] + H+ [cytosol] + Phosphate [cytosol] + 1,2-dioctadec-11-enoyl-sn-glycerol 3-phosphate [periplasm] | several | - | WP_093353098.1 or WP_093356441.1 | -
PACt3: Phenylacetic acid transport via sodium symport MSF | Sodium [periplasm] + Phenylacetic acid [periplasm] <=> Sodium [cytosol] + Phenylacetic acid [cytosol] | several | - | - | -
PE120abcpp: Phosphatidylethanolamine transport via ABC system (n-C12:0, periplasm) | ATP [cytosol] + H2O [cytosol] + Phosphatidylethanolamine (didodecanoyl, n-C12:0) [cytosol] => ADP [cytosol] + H+ [cytosol] + Phosphate [cytosol] + Phosphatidylethanolamine (didodecanoyl, n-C12:0) [periplasm] | several | - | WP_093353098.1 or WP_093356441.1 | -
PE140abcpp: Phosphatidylethanolamine transport via ABC system (n-C14:0, periplasm) | ATP [cytosol] + H2O [cytosol] + Phosphatidylethanolamine (ditetradecanoyl, n-C14:0) [cytosol] => ADP [cytosol] + H+ [cytosol] + Phosphate [cytosol] + Phosphatidylethanolamine (ditetradecanoyl, n-C14:0) [periplasm] | several | - | WP_093353098.1 or WP_093356441.1 | -
PE141abcpp: Phosphatidylethanolamine transport via ABC system (n-C14:1, periplasm) | ATP [cytosol] + H2O [cytosol] + Phosphatidylethanolamine (ditetradec-7-enoyl, n-C14:1) [cytosol] => ADP [cytosol] + H+ [cytosol] + Phosphate [cytosol] + Phosphatidylethanolamine (ditetradec-7-enoyl, n-C14:1) [periplasm] | several | - | WP_093353098.1 or WP_093356441.1 | -
PE160abcpp: Phosphatidylethanolamine transport via ABC system (n-C16:0, periplasm) | ATP [cytosol] + H2O [cytosol] + Phosphatidylethanolamine (dihexadecanoyl, n-C16:0) [cytosol] => ADP [cytosol] + H+ [cytosol] + Phosphate [cytosol] + Phosphatidylethanolamine (dihexadecanoyl, n-C16:0) [periplasm] | several | - | WP_093353098.1 or WP_093356441.1 | -
PE161abcpp: Phosphatidylethanolamine transport via ABC system (n-C16:1, periplasm) | ATP [cytosol] + H2O [cytosol] + Phosphatidylethanolamine (dihexadec-9enoyl, n-C16:1) [cytosol] => ADP [cytosol] + H+ [cytosol] + Phosphate [cytosol] + Phosphatidylethanolamine (dihexadec-9enoyl, n-C16:1) [periplasm] | several | - | WP_093353098.1 or WP_093356441.1 | -
PE180abcpp: Phosphatidylethanolamine transport via ABC system (n-C18:0, periplasm) | ATP [cytosol] + H2O [cytosol] + Phosphatidylethanolamine (dioctadecanoyl, n-C18:0) [cytosol] => ADP [cytosol] + H+ [cytosol] + Phosphate [cytosol] + Phosphatidylethanolamine (dioctadecanoyl, n-C18:0) [periplasm] | several | - | WP_093353098.1 or WP_093356441.1 | -
PE181abcpp: Phosphatidylethanolamine transport via ABC system (n-C18:1, periplasm) | ATP [cytosol] + H2O [cytosol] + Phosphatidylethanolamine (dioctadec-11-enoyl, n-C18:1) [cytosol] => ADP [cytosol] + H+ [cytosol] + Phosphate [cytosol] + Phosphatidylethanolamine (dioctadec-11-enoyl, n-C18:1) [periplasm] | several | - | WP_093353098.1 or WP_093356441.1 | -
PG120abcpp: Phosphatidylglycerol transport via ABC system (n-C12:0, periplasm) | ATP [cytosol] + H2O [cytosol] + Phosphatidylglycerol (didodecanoyl, n-C12:0) [cytosol] => ADP [cytosol] + H+ [cytosol] + Phosphate [cytosol] + Phosphatidylglycerol (didodecanoyl, n-C12:0) [periplasm] | several | - | WP_093353098.1 or WP_093356441.1 | -
PG140abcpp: Phosphatidylglycerol transport via ABC system (n-C14:0, periplasm) | ATP [cytosol] + H2O [cytosol] + Phosphatidylglycerol (ditetradecanoyl, n-C14:0) [cytosol] => ADP [cytosol] + H+ [cytosol] + Phosphate [cytosol] + Phosphatidylglycerol (ditetradecanoyl, n-C14:0) [periplasm] | several | - | WP_093353098.1 or WP_093356441.1 | -
PG141abcpp: Phosphatidylglycerol transport via ABC system (n-C14:1, periplasm) | ATP [cytosol] + H2O [cytosol] + Phosphatidylglycerol (ditetradec-7-enoyl, n-C14:1) [cytosol] => ADP [cytosol] + H+ [cytosol] + Phosphate [cytosol] + Phosphatidylglycerol (ditetradec-7-enoyl, n-C14:1) [periplasm] | several | - | WP_093353098.1 or WP_093356441.1 | -
PG160abcpp: Phosphatidylglycerol transport via ABC system (n-C16:0, periplasm) | ATP [cytosol] + H2O [cytosol] + Phosphatidylglycerol (dihexadecanoyl, n-C16:0) [cytosol] => ADP [cytosol] + H+ [cytosol] + Phosphate [cytosol] + Phosphatidylglycerol (dihexadecanoyl, n-C16:0) [periplasm] | several | - | WP_093353098.1 or WP_093356441.1 | -
PG161abcpp: Phosphatidylglycerol transport via ABC system (n-C16:1, periplasm) | ATP [cytosol] + H2O [cytosol] + Phosphatidylglycerol (dihexadec-9-enoyl, n-C16:1) [cytosol] => ADP [cytosol] + H+ [cytosol] + Phosphate [cytosol] + Phosphatidylglycerol (dihexadec-9-enoyl, n-C16:1) [periplasm] | several | - | WP_093353098.1 or WP_093356441.1 | -
PG180abcpp: Phosphatidylglycerol transport via ABC system (n-C18:0, periplasm) | ATP [cytosol] + H2O [cytosol] + Phosphatidylglycerol (dioctadecanoyl, n-C18:0) [cytosol] => ADP [cytosol] + H+ [cytosol] + Phosphate [cytosol] + Phosphatidylglycerol (dioctadecanoyl, n-C18:0) [periplasm] | several | - | WP_093353098.1 or WP_093356441.1 | -
PG181abcpp: Phosphatidylglycerol transport via ABC system (n-C18:1, periplasm) | ATP [cytosol] + H2O [cytosol] + Phosphatidylglycerol (dioctadec-11-enoyl, n-C18:1) [cytosol] => ADP [cytosol] + H+ [cytosol] + Phosphate [cytosol] + Phosphatidylglycerol (dioctadec-11-enoyl, n-C18:1) [periplasm] | several | - | WP_093353098.1 or WP_093356441.1 | -
PGP120abcpp: Phosphatidylglycerophosphate transport via ABC system (n-C12:0, periplasm) | ATP [cytosol] + H2O [cytosol] + Phosphatidylglycerophosphate (didodecanoyl, n-C12:0) [cytosol] => ADP [cytosol] + H+ [cytosol] + Phosphate [cytosol] + Phosphatidylglycerophosphate (didodecanoyl, n-C12:0) [periplasm] | several | - | WP_093353098.1 or WP_093356441.1 | -
PGP140abcpp: Phosphatidylglycerophosphate transport via ABC system (n-C14:0, periplasm) | ATP [cytosol] + H2O [cytosol] + Phosphatidylglycerophosphate (ditetradecanoyl, n-C14:0) [cytosol] => ADP [cytosol] + H+ [cytosol] + Phosphate [cytosol] + Phosphatidylglycerophosphate (ditetradecanoyl, n-C14:0) [periplasm] | several | - | WP_093353098.1 or WP_093356441.1 | -
PGP141abcpp: Phosphatidylglycerophosphate transport via ABC system (n-C14:1, periplasm) | ATP [cytosol] + H2O [cytosol] + Phosphatidylglycerophosphate (ditetradec-7-enoyl, n-C14:1) [cytosol] => ADP [cytosol] + H+ [cytosol] + Phosphate [cytosol] + Phosphatidylglycerophosphate (ditetradec-7-enoyl, n-C14:1) [periplasm] | several | - | WP_093353098.1 or WP_093356441.1 | -
PGP160abcpp: Phosphatidylglycerophosphate transport via ABC system (n-C16:0, periplasm) | ATP [cytosol] + H2O [cytosol] + Phosphatidylglycerophosphate (dihexadecanoyl, n-C16:0) [cytosol] => ADP [cytosol] + H+ [cytosol] + Phosphate [cytosol] + Phosphatidylglycerophosphate (dihexadecanoyl, n-C16:0) [periplasm] | several | - | WP_093353098.1 or WP_093356441.1 | -
PGP161abcpp: Phosphatidylglycerophosphate transport via ABC system (n-C16:1, periplasm) | ATP [cytosol] + H2O [cytosol] + Phosphatidylglycerophosphate (dihexadec-9-enoyl, n-C16:1) [cytosol] => ADP [cytosol] + H+ [cytosol] + Phosphate [cytosol] + Phosphatidylglycerophosphate (dihexadec-9-enoyl, n-C16:1) [periplasm] | several | - | WP_093353098.1 or WP_093356441.1 | -
PGP180abcpp: Phosphatidylglycerophosphate transport via ABC system (n-C18:0, periplasm) | ATP [cytosol] + H2O [cytosol] + Phosphatidylglycerophosphate (dioctadecanoyl, n-C18:0) [cytosol] => ADP [cytosol] + H+ [cytosol] + Phosphate [cytosol] + Phosphatidylglycerophosphate (dioctadecanoyl, n-C18:0) [periplasm] | several | - | WP_093353098.1 or WP_093356441.1 | -
PGP181abcpp: Phosphatidylglycerophosphate transport via ABC system (n-C18:1, periplasm) | ATP [cytosol] + H2O [cytosol] + Phosphatidylglycerophosphate (dioctadec-11-enoyl, n-C18:1) [cytosol] => ADP [cytosol] + H+ [cytosol] + Phosphate [cytosol] + Phosphatidylglycerophosphate (dioctadec-11-enoyl, n-C18:1) [periplasm] | several | - | WP_093353098.1 or WP_093356441.1 | -
PHEMEabcpp: Protoheme transport via ABC system (periplasm) | ATP [cytosol] + H2O [cytosol] + Protoheme [cytosol] => ADP [cytosol] + H+ [cytosol] + Phosphate [cytosol] + Protoheme [periplasm] | several | 3.6.3.41 | - | -
PHEt2rpp: L-phenylalanine reversible transport via proton symport (periplasm) | H+ [periplasm] + L-Phenylalanine [periplasm] <=> H+ [cytosol] + L-Phenylalanine [cytosol] | several | - | WP_093345847.1 | -
PPA_1pp: Inorganic diphosphatase (one proton translocation) (periplasm) | H2O [cytosol] + Diphosphate [cytosol] => 2 Phosphate [cytosol] + H+ [periplasm] | several | 3.6.1.1 | WP_093355954.1 | -
PPAt2pp: H+/Propionate symporter (periplasm) | H+ [periplasm] + Propionate (n-C3:0) [periplasm] => H+ [cytosol] + Propionate (n-C3:0) [cytosol] | several | - | WP_093351214.1 | -
PPAt4pp: Na+/Propionate symporter (periplasm) | Sodium [periplasm] + Propionate (n-C3:0) [periplasm] => Sodium [cytosol] + Propionate (n-C3:0) [cytosol] | several | - | WP_093351214.1 | -
PROabcpp: L-proline transport via ABC system (periplasm) | ATP [cytosol] + H2O [cytosol] + L-Proline [periplasm] => ADP [cytosol] + H+ [cytosol] + Phosphate [cytosol] + L-Proline [cytosol] | several | - | WP_093350934.1 and WP_093350937.1 and WP_093351203.1 | -
PROt2rpp: L-proline reversible transport via proton symport (periplasm) | H+ [periplasm] + L-Proline [periplasm] <=> H+ [cytosol] + L-Proline [cytosol] | several | - | WP_093347350.1 or WP_093358382.1 | -
PROGLYabcpp: L-Prolinylglycine (Pro-Gly) transport via ABC system (periplasm) | ATP [cytosol] + H2O [cytosol] + L-Prolinylglycine [periplasm] => ADP [cytosol] + H+ [cytosol] + Phosphate [cytosol] + L-Prolinylglycine [cytosol] | several | - | (WP_093346911.1 and WP_093346913.1 and WP_093349613.1 and WP_093349615.1 and WP_093356197.1) or (WP_093346913.1 and WP_093348680.1 and WP_093349613.1 and WP_093356196.1 and WP_093356197.1) | -
PTRCabcpp: Putrescine transport via ABC system (periplasm) | ATP [cytosol] + H2O [cytosol] + Putrescine [periplasm] => ADP [cytosol] + H+ [cytosol] + Phosphate [cytosol] + Putrescine [cytosol] | several | 3.6.3.31 | WP_093358885.1 | -
PTRCt2pp: Putrescine transport in via proton symport | H+ [periplasm] + Putrescine [periplasm] => H+ [cytosol] + Putrescine [cytosol] | several | - | WP_093345842.1 | -
PYRt4pp: Pyruvate transport via sodium symport | Sodium [periplasm] + Pyruvate [periplasm] => Sodium [cytosol] + Pyruvate [cytosol] | several | - | WP_093351214.1 | -
RIBabcpp: D-ribose transport via ABC system (periplasm) | ATP [cytosol] + H2O [cytosol] + D-Ribose [periplasm] => ADP [cytosol] + H+ [cytosol] + Phosphate [cytosol] + D-Ribose [cytosol] | several | 3.6.3.17 | WP_093356638.1 | -
SALCHS4abcpp: Salmochelin S4 transport via ABC system periplasm | ATP [cytosol] + H2O [cytosol] + Salmochelin-S4 [cytosol] => ADP [cytosol] + H+ [cytosol] + Phosphate [cytosol] + Salmochelin-S4 [periplasm] | several | - | WP_093356984.1 | -
SALCptspp: Salicin transport via PEPPyr  periplasm | Phosphoenolpyruvate [cytosol] + Salicin [periplasm] => Pyruvate [cytosol] + Salicin 6-phosphate [cytosol] | several | - | - | -
SKMt2pp: Shikimate transport in via proton symport (periplasm) | H+ [periplasm] + Shikimate [periplasm] => H+ [cytosol] + Shikimate [cytosol] | several | - | WP_093356661.1 | -
SPMDt3pp: Spermidine transport out via proton antiport (periplasm) | Spermidine [cytosol] + H+ [periplasm] => H+ [cytosol] + Spermidine [periplasm] | several | - | WP_093351093.1 and WP_093351803.1 | -
SULFACabcpp: Sulfoacetate transport via ABC system (periplasm) | ATP [cytosol] + H2O [cytosol] + Sulfoacetate [periplasm] => ADP [cytosol] + H+ [cytosol] + Phosphate [cytosol] + Sulfoacetate [cytosol] | several | - | WP_093347568.1 and WP_093347756.1 and WP_093347757.1 | -
TARTRDtpp: D Tartrate facilitated transport periplasm | D-tartrate [periplasm] <=> D-tartrate [cytosol] | several | - | - | -
TAURabcpp: Taurine transport via ABC system (periplasm) | ATP [cytosol] + H2O [cytosol] + Taurine [periplasm] => ADP [cytosol] + H+ [cytosol] + Phosphate [cytosol] + Taurine [cytosol] | several | 3.6.3.36 | WP_093347568.1 and WP_093347756.1 and WP_093347757.1 | -
THRt2pp: L-threonine efflux transport via proton antiport (periplasm) | L-Threonine [cytosol] + H+ [periplasm] => H+ [cytosol] + L-Threonine [periplasm] | several | - | WP_093355303.1 | -
TRPt2rpp: L-tryptophan reversible transport via proton symport (periplasm) | H+ [periplasm] + L-Tryptophan [periplasm] <=> H+ [cytosol] + L-Tryptophan [cytosol] | several | - | WP_093345847.1 | -
TYRt2rpp: L-tyrosine reversible transport via proton symport (periplasm) | H+ [periplasm] + L-Tyrosine [periplasm] <=> H+ [cytosol] + L-Tyrosine [cytosol] | several | - | WP_093345847.1 | -
UHBZ1t_pp: UHBZ1t LPAREN pp RPAREN | H+ [periplasm] + 4-Hydroxybenzoate [periplasm] <=> 4-Hydroxybenzoate [cytosol] + H+ [cytosol] | several | - | WP_093146418.1 | -
URAt2pp: Uracil transport in via proton symport (periplasm) | H+ [periplasm] + Uracil [periplasm] => H+ [cytosol] + Uracil [cytosol] | several | - | WP_093356472.1 | -
UREAtpp: Urea transport via facilitate diffusion (periplasm) | Urea [periplasm] <=> Urea [cytosol] | several | - | WP_093349952.1 or WP_093358126.1 | -
URIt2pp: Uridine transport in via proton symport (periplasm) | H+ [periplasm] + Uridine [periplasm] <=> H+ [cytosol] + Uridine [cytosol] | several | - | - | -
XTSNt2rpp: Xanthosine transport via proton symport (periplasm) | H+ [periplasm] + Xanthosine [periplasm] <=> H+ [cytosol] + Xanthosine [cytosol] | several | - | - | -
ARBt2rpp: L-arabinose transport via proton symport (periplasm) | L-Arabinose [periplasm] + H+ [periplasm] <=> L-Arabinose [cytosol] + H+ [cytosol] | several | - | WP_093346258.1 | -
ARBt3ipp: L-arabinose transport via proton antiport (periplasm) | L-Arabinose [cytosol] + H+ [periplasm] => H+ [cytosol] + L-Arabinose [periplasm] | several | - | WP_093354180.1 or WP_093355250.1 | -
ASO4rt2rpp: Arsenate reversible transport via symport (periplasm) | H+ [periplasm] + Arsenate [periplasm] <=> Arsenate [cytosol] + H+ [cytosol] | several | - | - | -
ASO4t4pp: Arsenate transporter via sodium antiport (periplasm) | Arsenate [cytosol] + Sodium [periplasm] => Sodium [cytosol] + Arsenate [periplasm] | several | - | WP_093354781.1 | -
CITt7pp: Citrate transport via succinate antiport (periplasm) | Succinate [cytosol] + Citrate [periplasm] => Citrate [cytosol] + Succinate [periplasm] | several | - | WP_093352061.1 | -
SUCCt2_2pp: Succinate transport via proton symport (2 H) (periplasm) | 2 H+ [periplasm] + Succinate [periplasm] => 2 H+ [cytosol] + Succinate [cytosol] | several | - | WP_093346342.1 or WP_093357388.1 | -
CYSabcpp: L-cysteine uptake via ABC system (periplasm) | ATP [cytosol] + H2O [cytosol] + L-Cysteine [periplasm] => ADP [cytosol] + L-Cysteine [cytosol] + H+ [cytosol] + Phosphate [cytosol] | several | 3.6.3.21 | WP_093347661.1 and WP_093347662.1 and WP_093352023.1 | -
CYStpp: L-cysteine export via facilitated transport | L-Cysteine [cytosol] => L-Cysteine [periplasm] | several | - | WP_093356325.1 | -
DARBt2rpp: D-arabinose transport via proton symport (periplasm) | H+ [periplasm] + D Arabinose [periplasm] => H+ [cytosol] + D Arabinose [cytosol] | several | - | WP_093346258.1 | -
DARBt3ipp: D-arabinose transport via proton antiport (periplasm) | H+ [periplasm] + D Arabinose [cytosol] => H+ [cytosol] + D Arabinose [periplasm] | several | - | WP_093345301.1 or WP_093354180.1 or WP_093355250.1 | -
GTHRDabc2pp: Glutathione export via ABC system (cytoplasm to periplasm) | ATP [cytosol] + Reduced glutathione [cytosol] + H2O [cytosol] => ADP [cytosol] + H+ [cytosol] + Phosphate [cytosol] + Reduced glutathione [periplasm] | several | - | WP_093358232.1 | -
GTHRDabcpp: Reduced glutathione via ABC system (periplasm) | ATP [cytosol] + H2O [cytosol] + Reduced glutathione [periplasm] => ADP [cytosol] + Reduced glutathione [cytosol] + H+ [cytosol] + Phosphate [cytosol] | several | - | WP_093346911.1 and WP_093346916.1 and WP_093348677.1 and WP_093348682.1 | -
LYSabcpp: L-lysine transport via ABC system (periplasm) | ATP [cytosol] + H2O [cytosol] + L-Lysine [periplasm] => ADP [cytosol] + H+ [cytosol] + L-Lysine [cytosol] + Phosphate [cytosol] | several | 3.6.3.21 | WP_093347027.1 and WP_093357156.1 | -
LYSt3pp: L-lysine transport out via proton antiport (cytoplasm to periplasm) | L-Lysine [cytosol] + H+ [periplasm] => H+ [cytosol] + L-Lysine [periplasm] | several | - | WP_093351812.1 | -
MELIBt2pp: Melibiose transport in via symport (periplasm) | H+ [periplasm] + Melibiose [periplasm] => H+ [cytosol] + Melibiose [cytosol] | several | - | - | -
MELIBt3ipp: Melibiose transport in via antiport (periplasm) | Melibiose [cytosol] + H+ [periplasm] => H+ [cytosol] + Melibiose [periplasm] | several | - | WP_093354180.1 or WP_093355250.1 | -